Organism: Pseudidiomarina halophila. Proteins placed by automatic annotation (unreviewed entries).

Sub-pathway: protein N(6)-(lipoyl)lysine from octanoyl-[acyl-carrier-protein]
Step 1 of 2: lipoyl(octanoyl) transferase (EC 2.3.1.181). Genes: lipB (CWI69_01505, A0A432XZQ5)
  octanoyl-[ACP] + L-lysyl-[protein] = N(6)-octanoyl-L-lysyl-[protein] + holo-[ACP] + H(+) [RHEA:17665]
Step 2 of 2: lipoyl synthase (EC 2.8.1.8). Genes: lipA (CWI69_01500, A0A432XZH3)
  [[Fe-S] cluster scaffold protein carrying a second [4Fe-4S](2+) cluster] + N(6)-octanoyl-L-lysyl-[protein] + 2 oxidized [2Fe-2S]-[ferredoxin] + 2 S-adenosyl-L-methionine + 4 H(+) = [[Fe-S] cluster scaffold protein] + N(6)-[(R)-dihydrolipoyl]-L-lysyl-[protein] + 4 Fe(3+) + 2 hydrogen sulfide + 2 5'-deoxyadenosine + 2 L-methionine + 2 reduced [2Fe-2S]-[ferredoxin] [RHEA:16585]

Pathway: protein lipoylation via endogenous pathway (protein modification) in Pseudidiomarina halophila.
